One subsystem of EMBL GEMs Xanthomonas campestris pv campestris str ATCC 33913, a genome-scale metabolic model of Xanthomonas campestris pv campestris str ATCC 33913: 8 reactions and 6 genes.
The model file names no subsystems; reactions are grouped by the subsystem or pathway that their identifiers have in BiGG, VMH, KEGG or MetaCyc, so a group may be only a fragment of its pathway.

reaction | equation | compartment | EC | gene rule | PMID
Alpha amylase | Starch -> Dextrin | extracellular space | 3.2.1.1 | NP_636139.1 | -
Aldehyde dehydrogenase  propanal  NAD | H2O + Nicotinamide adenine dinucleotide + Propanal -> 2 H+ + Nicotinamide adenine dinucleotide - reduced + Propionate (n-C3:0) | cytosol | - | NP_636200.1 | -
FORAMD | H2O + Formamide -> Formate + Ammonium | cytosol | 3.5.1.49 | NP_635687.1 | -
Galactarate dehydratase | D Galactarate -> H2O + 5 Dehydro 4 deoxy D glucarate | cytosol | 4.2.1.42 | NP_638586.2 | -
5 dehydro 4 deoxyglucarate aldolase | 5 Dehydro 4 deoxy D glucarate -> Pyruvate + 2 Hydroxy 3 oxopropanoate | cytosol | 4.1.2.20 | - | -
2 hydroxy 3 oxopropionate reductase  NAD | (R)-Glycerate + Nicotinamide adenine dinucleotide <-> H+ + Nicotinamide adenine dinucleotide - reduced + 2 Hydroxy 3 oxopropanoate | cytosol | 1.1.1, 1.1.1.60 | - | -
Glucarate dehydratase | D-Glucarate -> H2O + 5 Dehydro 4 deoxy D glucarate | cytosol | 4.2.1.40 | NP_638588.1 | -
Alpha N arabinofuranosidase | 3 H2O + Alpha L Arabinan -> 3 L-Arabinose | extracellular space | - | NP_636565.1 | -

Subsystem: Carbohydrates and related molecules